Pathway: Vitamin B6 metabolism - Pyxidicoccus parkwayensis
KEGG pathway ppak00750
Organism: Pyxidicoccus parkwayensis (Prokaryotes > Bacteria > Myxococcota > Pyxidicoccus)
The steps and any description are KEGG's general ones. This genome's genes are matched to them by orthology.
Only part of this genome's gene assignments is listed here.
Class: Metabolism > Metabolism of cofactors and vitamins

Pyridoxal phosphate biosynthesis, erythrose-4P => pyridoxal-P (module M00124, partly present):
(1) D-Erythrose 4-phosphate <=> 4-Phospho-D-erythronate. Reaction R01825.
(2) 4-Phospho-D-erythronate <=> 2-Oxo-3-hydroxy-4-phosphobutanoate. Reaction R04210.
(3) 2-Oxo-3-hydroxy-4-phosphobutanoate <=> O-Phospho-4-hydroxy-L-threonine. O-Phospho-4-hydroxy-L-threonine + 2-Oxoglutarate <=> 2-Oxo-3-hydroxy-4-phosphobutanoate + L-Glutamate (R05085, EC 2.6.1.52). Catalysed by phosphoserine aminotransferase: serC (JY651_06980).
(4) O-Phospho-4-hydroxy-L-threonine => 2-Amino-3-oxo-4-phosphonooxybutyrate. O-Phospho-4-hydroxy-L-threonine + NAD+ <=> 2-Amino-3-oxo-4-phosphonooxybutyrate + NADH + H+ (R05681, EC 1.1.1.262). Catalysed by 4-hydroxythreonine-4-phosphate dehydrogenase: pdxA (JY651_37405).
(5) 2-Amino-3-oxo-4-phosphonooxybutyrate => 3-Amino-2-oxopropyl phosphate. 2-Amino-3-oxo-4-phosphonooxybutyrate <=> 3-Amino-2-oxopropyl phosphate + CO2 (R07406, EC 1.1.1.262). Catalysed by 4-hydroxythreonine-4-phosphate dehydrogenase: pdxA.
(6) 3-Amino-2-oxopropyl phosphate => Pyridoxine phosphate. Reaction R05838.
(7) Pyridoxine phosphate => Pyridoxal phosphate. Pyridoxine phosphate + Oxygen <=> Hydrogen peroxide + Pyridoxal phosphate (R00278, EC 1.4.3.5). Catalysed by pyridoxamine 5'-phosphate oxidase: pdxH (JY651_32300).

Further reactions:
* O-Phospho-4-hydroxy-L-threonine => 4-Hydroxy-L-threonine. O-Phospho-4-hydroxy-L-threonine + H2O <=> 4-Hydroxy-L-threonine + Orthophosphate (R05086, EC 4.2.3.1). Catalysed by threonine synthase: JY651_05350.
* Pyridoxine <=> Pyridoxal. Pyridoxine + Oxygen <=> Pyridoxal + Hydrogen peroxide (R01711, EC 1.4.3.5). Catalysed by pyridoxamine 5'-phosphate oxidase: pdxH.
* Pyridoxamine phosphate => Pyridoxal phosphate. Pyridoxamine phosphate + H2O + Oxygen <=> Pyridoxal phosphate + Ammonia + Hydrogen peroxide (R00277, EC 1.4.3.5). Catalysed by pyridoxamine 5'-phosphate oxidase: pdxH.
* Pyridoxamine <=> Pyridoxal. Pyridoxamine + H2O + Oxygen <=> Pyridoxal + Ammonia + Hydrogen peroxide (R01710, EC 1.4.3.5). Catalysed by pyridoxamine 5'-phosphate oxidase: pdxH.
